Path2Models BMID000000141799: Drug metabolism - cytochrome P450
Organism: Pan troglodytes
46 reactions and 59 genes.
The model assigns no subsystems; reactions are grouped by the KEGG pathway of their KEGG reaction, so a group may be only a fragment of its pathway. Arrows are two-way because the pipeline did not curate directions.

reaction | equation | compartment | EC | gene rule | PMID
MNXR45988_i: R08269 | Hydroxytamoxifen <-> Endoxifen | intracellular | 1.14.14.1 | 100608616 or CYP3A4 or CYP3A43 or CYP3A7 or CYP3A5 | -
MNXR60723_i: R08270 | H2O + NADP(+) + Endoxifen <-> H(+) + dioxygen + NADPH + N-Desmethyltamoxifen | intracellular | 1.14.14.1 | CYP2D6 | -
MNXR60726_i: R08274 | H2O + NADP(+) + alpha-Hydroxy-N-desmethyltamoxifen <-> H(+) + dioxygen + NADPH + N-Desmethyltamoxifen | intracellular | 1.14.14.1 | 100608616 or CYP3A4 or CYP3A43 or CYP3A7 or CYP3A5 | -
MNXR60722_i: R08268 | tamoxifen <-> N-Desmethyltamoxifen | intracellular | 1.14.14.1 | 100608616 or CYP3A4 or CYP3A43 or CYP3A7 or CYP3A5 | -
MNXR45991_i: R08272 | N-Desmethyltamoxifen <-> N,N-Didesmethyltamoxifen | intracellular | 1.14.14.1 | 100608616 or CYP3A4 or CYP3A43 or CYP3A7 or CYP3A5 | -
MNXR58600_i: tamoxifen,NADPH:oxygen oxidoreductase (N-oxide-forming) | H(+) + H2O + tamoxifen N-oxide + NADP(+) <-> H(+) + tamoxifen + dioxygen + NADPH | intracellular | 1.14.13.8 | FMO2 or FMO4 or FMO1 or FMO3 or FMO5 or LOC469579 | -
MNXR60724_i: R08271 | H2O + NADP(+) + alpha-Hydroxytamoxifen <-> H(+) + tamoxifen + dioxygen + NADPH | intracellular | 1.14.14.1 | 100608616 or CYP3A4 or CYP3A43 or CYP3A7 or CYP3A5 | -
MNXR60721_i: R08267 | H2O + NADP(+) + Hydroxytamoxifen <-> H(+) + tamoxifen + dioxygen + NADPH | intracellular | 1.14.14.1 | CYP2D6 | -
MNXR60729_i: R08294 | H2O + NADP(+) + 3-Hydroxylidocaine <-> H(+) + dioxygen + NADPH + Lidocaine | intracellular | 1.14.14.1 | 100608616 or CYP3A4 or CYP3A43 or CYP3A7 or CYP3A5 or CYP1A2 | -
MNXR46003_i: R08293 | Lidocaine <-> Monoethylglycinexylidide | intracellular | 1.14.14.1 | 100608616 or CYP3A4 or CYP3A43 or CYP3A7 or CYP3A5 or CYP1A2 | -
MNXR17978_i: R08285 | H2O + NADP(+) + 4-Hydroxyifosfamide <-> H(+) + dioxygen + ifosfamide + NADPH | intracellular | 1.14.14.1 | 100608616 or CYP3A4 or CYP3A43 or CYP3A7 or CYP3A5 or LOC456052 or CYP2C9 or CYP2C8 or CYP2C19 | -
MNXR17979_i: R08286 | chloroacetaldehyde + Dechloroethylcyclophosphamide <-> ifosfamide | intracellular | 1.14.14.1 | 100608616 or CYP3A4 or CYP3A43 or CYP3A7 or CYP3A5 or LOC456052 | -
MNXR17980_i: R08287 | chloroacetaldehyde + 2-Dechloroethylifosfamide <-> ifosfamide | intracellular | 1.14.14.1 | 100608616 or CYP3A4 or CYP3A43 or CYP3A7 or CYP3A5 or LOC456052 | -
MNXR17968_i: R08275 | H2O + 4-hydroxycyclophosphamide + NADP(+) <-> H(+) + cyclophosphamide + dioxygen + NADPH | intracellular | 1.14.14.1 | 100608616 or CYP3A4 or CYP3A43 or CYP3A7 or CYP3A5 or LOC456052 or CYP2C9 or CYP2C8 or CYP2C19 | -
MNXR17969_i: R08276 | chloroacetaldehyde + Dechloroethylcyclophosphamide <-> cyclophosphamide | intracellular | 1.14.14.1 | 100608616 or CYP3A4 or CYP3A43 or CYP3A7 or CYP3A5 | -
MNXR59517_i: R03697 | codeine(1+) + a reduced flavoprotein + dioxygen <-> morphine(1+) + H2O + an oxidized flavoprotein + formaldehyde | intracellular | 1.14.14.1 | CYP2D6 | -
MNXR58377_i: R08262 | H(+) + UDP + Morphine-3-glucuronide <-> morphine(1+) + UDP-alpha-D-glucuronate(3-) | intracellular | 2.4.1.17 | LOC100611992 or UGT2B4 or LOC461287 or LOC461289 or LOC471217 or UGT2B7 or LOC471219 or UGT2A3 or 739942 or UGT2A2 or LOC743607 | -
MNXR58779_i: R08263 | H(+) + UDP + Morphine-6-glucuronide <-> morphine(1+) + UDP-alpha-D-glucuronate(3-) | intracellular | 2.4.1.17 | LOC100611992 or UGT2B4 or LOC461287 or LOC461289 or LOC471217 or UGT2B7 or LOC471219 or UGT2A3 or 739942 or UGT2A2 or LOC743607 | -
MNXR60718_i: R08261 | H(+) + Codeine-6-glucuronide + UDP <-> codeine(1+) + UDP-alpha-D-glucuronate(3-) | intracellular | 2.4.1.17 | LOC100611992 or UGT2B4 or LOC461287 or LOC461289 or LOC471217 or UGT2B7 or LOC471219 or UGT2A3 or 739942 or UGT2A2 or LOC743607 | -
MNXR60719_i: R08264 | H2O + an oxidized flavoprotein + formaldehyde + Norcodeine <-> codeine(1+) + a reduced flavoprotein + dioxygen | intracellular | 1.14.14.1 | 100608616 or CYP3A4 or CYP3A43 or CYP3A7 or CYP3A5 | -
MNXR60735_i: R08325 | H2O + NADP(+) + 4-OH-VPA <-> H(+) + valproate + dioxygen + NADPH | intracellular | 1.14.14.1 | LOC456052 or CYP2C9 or CYP2C8 or CYP2C19 | -
MNXR60734_i: R08324 | valproate <-> 4-Ene-VPA | intracellular | 1.14.14.1 | LOC456052 or CYP2C9 or CYP2C8 or CYP2C19 | -
MNXR60736_i: R08326 | H2O + NADP(+) + 5-OH-VPA <-> H(+) + valproate + dioxygen + NADPH | intracellular | 1.14.14.1 | LOC456052 or CYP2C9 or CYP2C8 or CYP2C19 | -
MNXR18005_i: R08312 | H2O + NADP(+) + Carbamazepine-10,11-epoxide <-> H(+) + dioxygen + carbamazepine + NADPH | intracellular | 1.14.14.1 | 100608616 or CYP3A4 or CYP3A43 or CYP3A7 or CYP3A5 or CYP2C9 or CYP2C8 or CYP2C19 | -
MNXR18006_i: R08313 | H2O + NADP(+) + 3-Hydroxycarbamazepine <-> H(+) + dioxygen + carbamazepine + NADPH | intracellular | 1.14.14.1 | 100608616 or CYP3A4 or CYP3A43 or CYP3A7 or CYP3A5 or LOC456052 | -
MNXR46131_i: Citalopram:oxygen oxidoreductase(deaminating)(flavin-containing) | H2O + dioxygen + Citalopram <-> hydrogen peroxide + Citalopram aldehyde + dimethylaminium | intracellular | 1.4.3.4 | MAOB or MAOA or MAOA | -
MNXR46132_i: Demethylcitalopram:oxygen oxidoreductase(deaminating)(flavin-containing) | H2O + dioxygen + Demethylcitalopram <-> hydrogen peroxide + methylammonium + Citalopram aldehyde | intracellular | 1.4.3.4 | MAOB or MAOA or MAOA | -
MNXR60745_i: didemethylcitalopram:oxygen oxidoreductase(deaminating)(flavin-containing) | H2O + dioxygen + Didemethylcitalopram <-> NH4(+) + hydrogen peroxide + Citalopram aldehyde | intracellular | 1.4.3.4 | MAOB or MAOA or MAOA | -
MNXR17996_i: R08303 | H(+) + dioxygen + felbamate + NADPH <-> p-Hydroxyfelbamate + H2O + NADP(+) | intracellular | 1.14.14.1 | 100608616 or CYP3A4 or CYP3A43 or CYP3A7 or CYP3A5 or CYP2E1 | -
MNXR60728_i: carboxyphosphamide:NADP+ oxidoreductase | H2O + Aldophosphamide + NADP(+) <-> H(+) + H(+) + NADPH + Carboxyphosphamide | intracellular | 1.2.1.5 | ALDH1A3 or ALDH3B2 or ALDH3A1 | -
MNXR60727_i: carboxyphosphamide:NAD+ oxidoreductase | H2O + Aldophosphamide + NAD(+) <-> H(+) + H(+) + NADH(2-) + Carboxyphosphamide | intracellular | 1.2.1.5 | ALDH1A3 or ALDH3B2 or ALDH3A1 | -
MNXR17974_i: alcophosphamide:NAD+ oxidoreductase | H(+) + NADH(2-) + Aldophosphamide <-> Alcophosphamide + NAD(+) | intracellular | 1.1.1.1 | ADH4 or ADH6 or ADH1B or ADH7 or ADH5 or ADH1A or ADH1C | -
MNXR17999_i: 2-phenyl-1,3-propanediol monocarbamate:NAD+ oxidoreductase | H(+) + NADH(2-) + 3-Carbamoyl-2-phenylpropionaldehyde <-> 2-Phenyl-1,3-propanediol monocarbamate + NAD(+) | intracellular | 1.1.1.1 | ADH4 or ADH6 or ADH1B or ADH7 or ADH5 or ADH1A or ADH1C | -
MNXR18003_i: 4-hydroxy-5-phenyltetrahydro-1,3-oxazin-2-one:NAD+ oxidoreductase | H(+) + NADH(2-) + 5-Phenyl-1,3-oxazinane-2,4-dione <-> 4-Hydroxy-5-phenyltetrahydro-1,3-oxazin-2-one + NAD(+) | intracellular | 1.1.1.1 | ADH4 or ADH6 or ADH1B or ADH7 or ADH5 or ADH1A or ADH1C | -
MNXR60730_i: 3-carbamoyl-2-phenylpropionaldehyde:NAD+ oxidoreductase | H2O + 3-Carbamoyl-2-phenylpropionaldehyde + NAD(+) <-> H(+) + H(+) + NADH(2-) + 3-Carbamoyl-2-phenylpropionic acid | intracellular | 1.2.1.5 | ALDH1A3 or ALDH3B2 or ALDH3A1 | -
MNXR17997_i: R08304 | H2O + NADP(+) + 2-Hydroxyfelbamate <-> H(+) + dioxygen + felbamate + NADPH | intracellular | 1.14.14.1 | 100608616 or CYP3A4 or CYP3A43 or CYP3A7 or CYP3A5 or CYP2E1 | -
MNXR17970_i: R08277 | 4-hydroxycyclophosphamide <-> 4-Ketocyclophosphamide | intracellular | 1.14.14.1 | 100608616 or CYP3A4 or CYP3A43 or CYP3A7 or CYP3A5 | -
MNXR45996_i: 4-glutathionyl cyclophosphamide hydrolase | H2O + 4-Glutathionyl cyclophosphamide <-> Aldophosphamide + glutathione | intracellular | 2.5.1.18 | GSTA1 or GSTO1 or GSTO2 or GSTM4 or GSTM3 or MGST3 or GSTT2B or GSTA2 or GSTA3 or GSTA4 or GSTK1 or LOC470264 or MGST2 or MGST1 or GSTA5 or GSTM5 or GSTM1 or GSTP1 | -
MNXR60743_i: R08339 | 2-Ethylidene-1,5-dimethyl-3,3-diphenylpyrrolidine <-> Methadone | intracellular | 1.14.14.1 | 100608616 or CYP3A4 or CYP3A43 or CYP3A7 or CYP3A5 | -
MNXR46031_i: R08341 | LAAM <-> nor-LAAM | intracellular | 1.14.14.1 | 100608616 or CYP3A4 or CYP3A43 or CYP3A7 or CYP3A5 | -
MNXR60744_i: R08342 | nor-LAAM <-> dinor-LAAM | intracellular | 1.14.14.1 | 100608616 or CYP3A4 or CYP3A43 or CYP3A7 or CYP3A5 | -
MNXR60732_i: R08318 | 2-Hydroxycarbamazepine <-> 2-Hydroxyiminostilbene | intracellular | 1.14.14.1 | 100608616 or CYP3A4 or CYP3A43 or CYP3A7 or CYP3A5 | -
MNXR18030_i: R08340 | 2-Ethylidene-1,5-dimethyl-3,3-diphenylpyrrolidine <-> 2-Ethyl-5-methyl-3,3-diphenyl-1-pyrroline | intracellular | 1.14.14.1 | 100608616 or CYP3A4 or CYP3A43 or CYP3A7 or CYP3A5 | -
MNXR46034_i: R08344 | Citalopram N-oxide <-> Citalopram | intracellular | 1.14.14.1 | CYP2D6 | -
MNXR46033_i: R08343 | Citalopram <-> Demethylcitalopram | intracellular | 1.14.14.1 | 100608616 or CYP3A4 or CYP3A43 or CYP3A7 or CYP3A5 or CYP2C9 or CYP2C8 or CYP2C19 or CYP2D6 | -
MNXR46035_i: R08345 | Demethylcitalopram <-> Didemethylcitalopram | intracellular | 1.14.14.1 | CYP2D6 | -

Genes: ALDH1A3, ALDH3B2, ALDH3A1, FMO2, FMO4, FMO1, FMO3, FMO5, LOC469579, 100608616, CYP3A4, CYP3A43, CYP3A7, CYP3A5, CYP2D6, CYP1A2, LOC456052, CYP2C9, CYP2C8, CYP2C19, GSTA1, GSTO1, GSTO2, GSTM4, GSTM3, MGST3, GSTT2B, GSTA2, GSTA3, GSTA4, GSTK1, LOC470264, MGST2, MGST1, GSTA5, GSTM5, GSTM1, GSTP1, ADH4, ADH6, ADH1B, ADH7, ADH5, ADH1A, ADH1C, LOC100611992, UGT2B4, LOC461287, LOC461289, LOC471217, UGT2B7, LOC471219, UGT2A3, 739942, UGT2A2, LOC743607, MAOB, MAOA, CYP2E1